MCL1: predicted functional interactions
Reactome functional interaction network. Organism: Homo sapiens.

MCL1 has a predicted functional interaction (classifier score) with BAD (0.92), BAX (0.92), BCL2 (0.90), BID (0.95), BIK (0.89), BMF (0.94), CUL1 (0.91), FBXW7 (0.93), GSK3B (0.93), HRK (0.89), HSPD1 (0.91), HUWE1 (0.91), PMAIP1 (0.93).